L-tyrosine biosynthesis in Venustampulla echinocandica

Class: Amino-acid biosynthesis. Proteins placed by automatic annotation (unreviewed entries).

Sub-pathway: (4-hydroxyphenyl)pyruvate from prephenate (NADP(+) route)
Step 1 of 1: prephenate dehydrogenase (NADP(+)) (EC 1.3.1.13). Genes: BP5553_06915 (A0A370TI00)
  prephenate + NADP(+) = 3-(4-hydroxyphenyl)pyruvate + CO2 + NADPH [RHEA:21640]
